Organism: Beta vulgaris
Source: MapMan bin assignment (PLAZA 5.0)

Genes assigned to this bin (1):
- EL10Ac3g05089

MapMan bin: Secondary metabolism > phenolics > flavonoid biosynthesis > flavonol glycosides > flavonol-3-O-rhamnosyltransferase
Identifier: 9.2.2.7.2
Parent bin: Secondary metabolism > phenolics > flavonoid biosynthesis > flavonol glycosides
